EMBL GEMs Sediminimonas qiaohouensis DSM 21189: 4 hydroxyphenylacetate catabolism
Organism: Sediminimonas qiaohouensis DSM 21189
8 reactions and 4 genes.
The model file names no subsystems; reactions are grouped by the subsystem or pathway that their identifiers have in BiGG, VMH, KEGG or MetaCyc, so a group may be only a fragment of its pathway.

reaction | equation | compartment | EC | gene rule | PMID
4HOXPACMOF: 4 hydroxyphenylacetate 3 monooxygenase FADH2 | FADH2 + O2 + 4-Hydroxyphenylacetate → FAD + H2O + 3-4-Dihydroxyphenylacetate | cytosol | 1.14.14.9 | WP_026757941.1 | -
DHPDO: 3 4 dihydroxyphenylacetate 2 3 dioxygenase | O2 + 3-4-Dihydroxyphenylacetate → H+ + 2-Hydroxy-5-carboxymethylmuconate-Semialdehyde | cytosol | 1.13.11.15 | WP_026757433.1 | -
CMCMSAD: 4 carboxy 2 hydroxymuconate 6 semialdehyde dehydrogenase | H2O + NAD+ + 2-Hydroxy-5-carboxymethylmuconate-Semialdehyde → 2 H+ + NADH + 5-Carboxymethyl-2-hydroxymuconate | cytosol | 1.2.1.60 | - | -
CMHMI: 5 carboxymethyl 2 hydroxymuconate delta isomerase | 5-Carboxymethyl-2-hydroxymuconate → 5-Carboxy-2-oxohept-3-enedioate | cytosol | 5.3.3.10 | - | -
OPTCCL: 5 carboxy 2 oxohept 3 enedioate decarboxylation | H+ + 5-Carboxy-2-oxohept-3-enedioate → CO2 + 2-Hydroxyhepta-2-4-dienedioate | cytosol | - | WP_026758343.1 | -
2HH24DDH: 2hh24dd hydratase | H2O + 2-Hydroxyhepta-2-4-dienedioate → 4-Hydroxy-2-ketopimelate | cytosol | - | - | -
4H2KPILY: 4h2kpi Lyase | 4-Hydroxy-2-ketopimelate → Pyruvate + Succinic semialdehyde | cytosol | 4.1.2.52 | WP_026757255.1 | -
HPA3MO: 4 hydroxyphenylacetate 3 monooxygenase nadh | H+ + NADH + O2 + 4-Hydroxyphenylacetate → H2O + NAD+ + 3-4-Dihydroxyphenylacetate | cytosol | 1.14.14.9 | WP_026757941.1 | -